vitamin E biosynthesis (tocopherols)

Organism: Oropetium thomaeum
Source: OthomaeumCyc enzyme list, placed on PMN pathways by enzyme name (computationally predicted pathway/genome database)

Steps:
1. 3-(4-hydroxyphenyl)pyruvate + dioxygen => CO2 + homogentisate (EC 1.13.11.27; 4-HYDROXYPHENYLPYRUVATE-DIOXYGENASE-RXN)
   enzyme: 4-hydroxyphenylpyruvate dioxygenase, encoded by Oropetium_20150105_18294
2. H+ + homogentisate + phytyl diphosphate => 2-methyl-6-phytyl-1,4-benzoquinol + CO2 + diphosphate (EC 2.5.1.115; RXN-2541)
   enzyme: homogentisate phytyltransferase, encoded by Oropetium_20150105_15703, Oropetium_20150105_16631
3. S-adenosyl-L-methionine + 2-methyl-6-phytyl-1,4-benzoquinol => H+ + 2,3-dimethyl-6-phytyl-1,4-benzoquinol + S-adenosyl-L-homocysteine (EC 2.1.1.295; RXN-2542)
   enzyme: 2-methyl-6-phytyl-1,4-benzoquinone methyltransferase, encoded by Oropetium_20150105_18247
4. 2,3-dimethyl-6-phytyl-1,4-benzoquinol => γ-tocopherol (EC 5.5.1.24; RXN-2543)
   enzyme: gamma-tocopherol cyclase, encoded by Oropetium_20150105_09582
5. S-adenosyl-L-methionine + γ-tocopherol => H+ + S-adenosyl-L-homocysteine + α-tocopherol (EC 2.1.1.95; TOCOPHEROL-O-METHYLTRANSFERASE-RXN)
   enzyme: gamma-tocopherol methyltransferase, encoded by Oropetium_20150105_20099, Oropetium_20150105_19331
6. 2-methyl-6-phytyl-1,4-benzoquinol => δ-tocopherol (EC 5.5.1.24; RXN-2561)
   enzyme: delta-tocopherol cyclase, encoded by Oropetium_20150105_09582
   follows step 2
7. S-adenosyl-L-methionine + δ-tocopherol => H+ + β-tocopherol + S-adenosyl-L-homocysteine (EC 2.1.1.95; RXN-2562)
   enzyme: delta-tocopherol methyltransferase, encoded by Oropetium_20150105_20099, Oropetium_20150105_19331

Genes (7): Oropetium_20150105_18294, Oropetium_20150105_15703, Oropetium_20150105_16631, Oropetium_20150105_18247, Oropetium_20150105_09582, Oropetium_20150105_20099, Oropetium_20150105_19331

Identifier: PWY-1422
Synonyms: tocopherol biosynthesis
Pathway class: Vitamin Biosynthesis; Quinol and Quinone Biosynthesis
Evidence in the reference record: computational

Summary (from the reference record of this pathway):
Vitamin E refers to a collection of tocopherols including alpha-, beta-, gamma-, and delta-tocopherols which differ only in the number and position of methyl groups on the chromanol ring. Tocopherols are essential dietary components for humans and animals and act primarily as antioxidants. As for plants, they are proposed to be involved in the protection of chloroplast lipids and chlorophylls against oxidative damages. Alpha-tocopherol has been shown with the highest vitamin E activity. Tocopherols are synthesized only by photosynthetic organisms. Genes of all the pathway enzymes have been cloned from Arabidopsis.
